A KEGG organism pathway
Organism: Cycloclasticus zancles (Prokaryotes > Bacteria > other Gammaproteobacteria > Cycloclasticus)
The steps and any description are KEGG's general ones. This genome's genes are matched to them by orthology.

[Reactions]
- dTDP-glucose => dTDP-4-oxo-6-deoxy-D-glucose. dTDP-glucose <=> dTDP-4-oxo-6-deoxy-D-glucose + H2O (R06513, EC 4.2.1.46). Catalysed by dTDP-glucose 4,6-dehydratase: CYCME_0439, rfbB (CYCME_1402).
- (S)-4-Hydroxymandelate => 4-Hydroxyphenylglyoxylate. (S)-4-Hydroxymandelate + Oxygen <=> 4-Hydroxyphenylglyoxylate + Hydrogen peroxide (R06633, EC 1.1.3.46). Catalysed by 4-hydroxymandelate oxidase: CYCME_2304.

The pathway described above: Biosynthesis of vancomycin group antibiotics - Cycloclasticus zancles
KEGG pathway cza01055
Class: Metabolism > Metabolism of terpenoids and polyketides
